UMP biosynthesis via salvage pathway in Leucobacter chromiiresistens

Class: Pyrimidine metabolism. Proteins placed by automatic annotation (unreviewed entries).

Sub-pathway: UMP from uracil
Step 1 of 1: uracil phosphoribosyltransferase (EC 2.4.2.9). Genes: upp (NS354_10000, A0A147EJQ2)
  UMP + diphosphate = 5-phospho-alpha-D-ribose 1-diphosphate + uracil [RHEA:13017]
